A KEGG organism pathway
Organism: Flavobacterium columnare (Prokaryotes > Bacteria > Bacteroidota > Flavobacterium)
Projected from a reference pathway through KEGG orthologs, so not all of it need apply to this organism.

Reactions:
* Palmitoyl-CoA => Hexadecanoic acid. Palmitoyl-CoA + H2O <=> CoA + Hexadecanoic acid (R01274, EC 3.1.2.-). Catalysed by acyl-CoA thioesterase: FCOL_01955.
* Octadecanoyl-[acyl-carrier protein] => Oleoyl-[acyl-carrier protein]. Octadecanoyl-[acyl-carrier protein] + 2 Reduced ferredoxin + Oxygen + 2 H+ <=> Oleoyl-[acyl-carrier protein] + 2 Oxidized ferredoxin + 2 H2O (R03370, EC 1.14.19.2). Catalysed by acyl-[acyl-carrier protein] desaturase: FCOL_09460.

Name of this pathway: Biosynthesis of unsaturated fatty acids - Flavobacterium columnare
KEGG pathway fco01040
Class: Metabolism > Lipid metabolism
